Protein homeostasis > ubiquitin-proteasome system > ubiquitin-fold protein conjugation > Cullin-based ubiquitylation complexes > CUL4-DDB1 E3 ubiquitin ligase complexes > scaffold component CUL4
Musa acuminata, MapMan bin assignment (PLAZA 5.0)

Identifier: 19.2.2.8.3.1
Parent bin: Protein homeostasis > ubiquitin-proteasome system > ubiquitin-fold protein conjugation > Cullin-based ubiquitylation complexes > CUL4-DDB1 E3 ubiquitin ligase complexes

Genes assigned to this bin (2):
- Ma04_g29380
- Ma07_g01280
